One subsystem of AGORA2 Edwardsiella tarda 080813, a genome-scale metabolic model of Edwardsiella tarda 080813, version 2.01: 4 reactions and 9 genes.

reaction | equation | compartment | EC | gene rule | PMID
Alanyl Aminopeptidase (Cys-Gly) | L-cysteinylglycine + H2O → L-cysteine + Glycine | cytosol | 3.4.11.1, 3.4.11.2, 3.4.11.23, 3.4.13.-, 3.4.13.18 | map [ETEE_RS11415] or pepA [ETEE_RS05610] or pepN [ETEE_RS14505] or pepD [ETEE_RS11685] or pepB [ETEE_RS04465] or iadA [ETEE_RS15115] | -
Gamma-Glutamylcysteine Synthetase | ATP + L-cysteine + L-glutamate → ADP + gamma-L-Glutamyl-L-cysteine + H+ + phosphate | cytosol | 6.3.2.2 | gshA [ETEE_RS04715] | -
Glutathione Synthetase | ATP + gamma-L-Glutamyl-L-cysteine + Glycine → ADP + Reduced glutathione + H+ + phosphate | cytosol | 6.3.2.3 | gshB [ETEE_RS09190] | -
glutathione disulfide reductase | 2 Reduced glutathione + NADP+ ⇌ Oxidized glutathione + H+ + NADPH | cytosol | 1.8.1.7 | gorA [ETEE_RS07075] | -

Subsystem: Glutathione metabolism